Organism: Capsicum annuum
Source: MapMan bin assignment (PLAZA 5.0)

Scaffold nucleoporin (3):
CAN.G4526.1, CAN.G676.13, CAN.G624.32

Scaffold nucleoporin (1):
CAN.G1694.1

MapMan bin: Protein translocation > nucleus > nucleocytoplasmic transport > nuclear pore complex (NPC) > linker subcomplex
Identifier: 23.5.1.1.3
Parent bin: Protein translocation > nucleus > nucleocytoplasmic transport > nuclear pore complex (NPC)
Child terms with annotated genes: Protein translocation > nucleus > nucleocytoplasmic transport > nuclear pore complex (NPC) > linker subcomplex > scaffold nucleoporin (NUP93) (3); Protein translocation > nucleus > nucleocytoplasmic transport > nuclear pore complex (NPC) > linker subcomplex > scaffold nucleoporin (NUP88) (1)
